Protoporphyrin-IX biosynthesis in Massilia litorea

Class: Porphyrin-containing compound metabolism. Proteins placed by automatic annotation (unreviewed entries).

Sub-pathway: 5-aminolevulinate from L-glutamyl-tRNA(Glu)
Step 1 of 2: glutamyl-tRNA reductase (EC 1.2.1.70). Genes: hemA (LPB04_06355, A0A7L9U9Q8)
  (S)-4-amino-5-oxopentanoate + tRNA(Glu) + NADP(+) = L-glutamyl-tRNA(Glu) + NADPH + H(+) [RHEA:12344]
Step 2 of 2: glutamate-1-semialdehyde 2,1-aminomutase (EC 5.4.3.8). Genes: hemL (LPB04_09055, A0A7L9U8K0)
  (S)-4-amino-5-oxopentanoate = 5-aminolevulinate [RHEA:14265]

Sub-pathway: coproporphyrinogen-III from 5-aminolevulinate
Step 1 of 4: porphobilinogen synthase (EC 4.2.1.24). Genes: hemB (LPB04_03755, A0A7L9U678)
  2 5-aminolevulinate = porphobilinogen + 2 H2O + H(+) [RHEA:24064]
Step 2 of 4: hydroxymethylbilane synthase (EC 2.5.1.61). Genes: hemC (LPB04_21015, A0A7L9U2Q8)
  4 porphobilinogen + H2O = hydroxymethylbilane + 4 NH4(+) [RHEA:13185]
Step 3 of 4: uroporphyrinogen-III synthase (EC 4.2.1.75). Genes: LPB04_21010 (A0A7L9U4Y4)
  hydroxymethylbilane = uroporphyrinogen III + H2O [RHEA:18965]
Step 4 of 4: uroporphyrinogen decarboxylase (EC 4.1.1.37). Genes: hemE (LPB04_05120, A0A7L9U6I6)
  uroporphyrinogen III + 4 H(+) = coproporphyrinogen III + 4 CO2 [RHEA:19865]

Sub-pathway: protoporphyrinogen-IX from coproporphyrinogen-III (O2 route)
Step 1 of 1: coproporphyrinogen oxidase (EC 1.3.3.3). Genes: hemF (LPB04_09815, A0A7L9UAQ8)
  coproporphyrinogen III + O2 + 2 H(+) = protoporphyrinogen IX + 2 CO2 + 2 H2O [RHEA:18257]

Sub-pathway: protoporphyrin-IX from protoporphyrinogen-IX
Step 1 of 1. Genes: LPB04_07680 (A0A7L9U7Y7)
  protoporphyrinogen IX + 3 A = protoporphyrin IX + 3 AH2 [RHEA:62000]
